Organism: Vaginimicrobium propionicum Marseille-P3275T, genome GCF_900155645.1 (Actinomycetota); 7 of 46 orthologous groups of one pathway present.

- Cas3, CRISPR-Cas type I system-associated endonuclease/helicase Cas3 (COG1203): CZ356_RS07830 (WP_076389411.1, 924 aa)
- Cas1, CRISPR-Cas system-associated integrase Cas1 (COG1518): CZ356_RS07800 (WP_076389405.1, 338 aa), CZ356_RS08375 (WP_076389497.1, 301 aa)
- Cas5, CRISPR/Cas system-associated protein Cas5, RAMP superfamily (COG1688): CZ356_RS07810 (WP_076389407.1, 235 aa)
- Cas9, CRISPR-Cas system type-II protein Cas9 (COG3513): CZ356_RS08370 (WP_076389496.1, 1116 aa)
- Cas6e, CRISPR-Cas system endoribonuclease Cas6e, RAMP superfamily (COG5934): CZ356_RS07815 (WP_076389408.1, 374 aa)
- Cas8e, CRISPR-Cas system type I-E effector complex large subunit Cas8e (COG5942): CZ356_RS07825 (WP_076389410.1, 542 aa)
- Cse2gr11, CRISPR-Cas system type I-E effector complex small subunit Cse2 (COG5949): CZ356_RS07820 (WP_076389409.1, 215 aa)
Not found in this genome: Csm5 (COG1332), Cmr4 (COG1336), Csm3 (COG1337), Cas2 (COG1343), Cas10 (COG1353), Cmr1 (COG1367), Csm2 (COG1421), Cas4 (COG1468), Csx1 (COG1517), Csm4 (COG1567), Cas6 (COG1583), Cmr6 (COG1604), Cmr3 (COG1769), Cas7 (COG1857), Cas3 (COG2254), Cmr5 (COG3337), Csa3 (COG3415), Cas7 (COG3649), Csm6 (COG4006), Cas4 (COG4343), Cas6a (COG5551), Cas10d (COG5930), Cas12a (COG5931), Cas3f (COG5932), Cas5f (COG5933), Cas6f (COG5935), Cas7f (COG5936), Cas8a4 (COG5937), Cas8b1 (COG5938), Cas8b2 (COG5939), Cas8b3 (COG5940), Cas8c (COG5941), Cas8f (COG5943), Cas8g1 (COG5944), Csb1gr7 (COG5945), Csb5gr5 (COG5946), Csc1gr5 (COG5947), Csc2gr7 (COG5948), Csx10gr5 (COG5950)

Pathway or system: CRISPR-Cas system.
